FMN biosynthesis in Candidatus Nitrospira inopinata

Class: Cofactor biosynthesis. Proteins placed by automatic annotation (unreviewed entries).

Sub-pathway: FMN from riboflavin (ATP route)
Step 1 of 1: riboflavin kinase (EC 2.7.1.26); FAD synthase (EC 2.7.7.2). Genes: ribF (NITINOP_2482, A0A0S4KW98)
  riboflavin + ATP = FMN + ADP + H(+) [RHEA:14357]
  FMN + ATP + H(+) = FAD + diphosphate [RHEA:17237]
